oxidized GTP and dGTP detoxification

Organism: Calotropis gigantea
Source: CgiganteaCyc enzyme list, placed on PMN pathways by enzyme name (computationally predicted pathway/genome database)

Identifier: PWY-6502
Synonyms: oxidized GTP and dGTP detoxification I; oxidized guanosine triphosphate and deoxyguanosine triphosphate detoxification I; 8-oxo-7,8-dihydro-guanosine-triphosphate and 8-oxo-7,8-dihydro-deoxyguanosine-triphosphate I
Pathway class: Metabolic Clusters; 8-oxo-GTP and 8-oxo-dGTP Detoxification
Evidence in the reference record: experimental

Summary (from the reference record of this pathway):
General background Maintenance of genomic and transcriptomic integrity is a vital goal of all organisms. Cells are often subjected to reactive oxygen species (ROS), such as hydroxyl radical, that can arise from due to oxidative stress, ionizing radiation, and certain aspects of normal cellular metabolism. These ROS can modify nucletide bases and cause problems during DNA replication and RNA transcription. This damage can occur on free nucleotides or in the context of DNA or RNA macromolecules. Organisms have evolved several strategies for trying to combat the damage that can be caused by oxidative stress, including this pathway that is involved in eliminating a source of potentially mutagenic nucleotides before they can be used for DNA replication or mRNA transcription. Oxidation of the free GTP and dGTP can occur spontaneously in cells when a hydroxyl radical attacks the C8 position of the purine base guanine [PMID 16863995]. If the 8-oxo-7,8-dihydro-2'-dGTP is incorporated into DNA, it can mispair with a C or an A and lead to G:C ->T:A or A:T -> C:G transversions respectively, although the A:T to C:G transversion seems to be more common in vivo ([PMID 1309939]). Similarly, an 8-oxo-7,8-dihydro-2'-GTP can be incorrectly incorporated opposite an adenosine residue during RNA transcription [PMID 17804481]. To prevent these errors, a Nudix hydrolase acts to remove a pyrophophate group from the oxidized nucelotides, thus, rendering them incompetent for incorporation into DNA or RNA. It is important to note that there is evidence from humans that 8-oxo-7,8-dihydro-2'-dGMP cannot be re-phosphorylated by the guanylate kinase enzyme [PMID 7819228]. Oxidized (d)GTP appears to be a potentially major source of genetic lesions. Both mutant E.coli and eukaryotes show marked increases in DNA and RNA errors when this pathway is blocked. And the errors caused by the failure of this pathway may be linked to cancer and other DNA-damage related diseases [PMID 1309939, 17804481]. About this pathway The ROS-induced steps shown in this pathway occur spontaneously. The subsequent de-toxification of the damaged free nucleotides is carried out by the members of the Nudix family of hydrolases. MutT from E.coli was the first characterized protein shown to have this protective pyrophosphatase activity [PMID 9311918]. Homologs of this protein have been functionally characterized in species as distantly related as humans [PMID 1332067], the yeast S. cerevisiae [PMID 15475388], and Arabidopsis plants [PMID 15878881, 17804481] suggesting that this is a widely conserved pathway for preventing genomic and transcriptomic errors in the presence of ROS. In humans, 8-oxo-dGMP is further degraded to 8-oxo-deoxyguanosine which can exit through the cell membrane, and end up in the urine where it is used as a diagnostic measurement of oxidative stress [PMID 7819228]. It is unclear what downstream steps are used to remove or recycle 8-oxo-GMP or 8-oxo-dGMP in other organisms.

Steps:
1. GTP + 2 hydroxyl radical => 8-oxo-GTP + H2O (RXN-11409; spontaneous)
2. 8-oxo-GTP + H2O => H+ + 8-oxo-GMP + diphosphate (EC 3.6.1.55; RXN-11397)
   no enzyme is linked to this step in the database
3. dGTP + 2 hydroxyl radical => 8-oxo-dGTP + H2O (RXN-11410; spontaneous)
4. 8-oxo-dGTP + H2O => H+ + 8-oxo-dGMP + diphosphate (EC 3.6.1.55; RXN-11396)
   enzyme: 8-oxo-dGTP diphosphatase, encoded by CAL_G010991

Genes (1): CAL_G010991
